MapMan bin: Protein homeostasis > ubiquitin-proteasome system > ubiquitin-fold protein conjugation > ubiquitin conjugation (ubiquitylation) > ubiquitin-ligase E3 activities > RING-domain E3 ligase activities > E3 ubiquitin ligase (FLY)
Species: Actinidia chinensis
Database: MapMan bin assignment (PLAZA 5.0)
Identifier: 19.2.2.1.4.3.8
Parent bin: Protein homeostasis > ubiquitin-proteasome system > ubiquitin-fold protein conjugation > ubiquitin conjugation (ubiquitylation) > ubiquitin-ligase E3 activities > RING-domain E3 ligase activities

Genes assigned to this bin (2):
- Actinidia11016
- Actinidia11091
